Chorismate biosynthesis in Penicillium camemberti FM 013

Class: Metabolic intermediate biosynthesis. Proteins placed by automatic annotation (unreviewed entries).

Sub-pathway: chorismate from D-erythrose 4-phosphate and phosphoenolpyruvate
Step 1 of 7: 3-deoxy-7-phosphoheptulonate synthase (EC 2.5.1.54). Genes: PCAMFM013_S001g000328 (A0A0G4NTJ6)
  D-erythrose 4-phosphate + phosphoenolpyruvate + H2O = 7-phospho-2-dehydro-3-deoxy-D-arabino-heptonate + phosphate [RHEA:14717]
Step 6 of 7: 3-phosphoshikimate 1-carboxyvinyltransferase (EC 2.5.1.19); 3-dehydroquinate synthase (EC 4.2.3.4); 3-dehydroquinate dehydratase (EC 4.2.1.10); shikimate dehydrogenase (NADP(+)) (EC 1.1.1.25); shikimate kinase (EC 2.7.1.71). Genes: PCAMFM013_S013g000227 (A0A0G4PF75)
  3-phosphoshikimate + phosphoenolpyruvate = 5-O-(1-carboxyvinyl)-3-phosphoshikimate + phosphate [RHEA:21256]
  7-phospho-2-dehydro-3-deoxy-D-arabino-heptonate = 3-dehydroquinate + phosphate [RHEA:21968]
  3-dehydroquinate = 3-dehydroshikimate + H2O [RHEA:21096]
  shikimate + NADP(+) = 3-dehydroshikimate + NADPH + H(+) [RHEA:17737]
  shikimate + ATP = 3-phosphoshikimate + ADP + H(+) [RHEA:13121]
Step 7 of 7: chorismate synthase (EC 4.2.3.5). Genes: PCAMFM013_S021g000090 (A0A0G4PL70)
  5-O-(1-carboxyvinyl)-3-phosphoshikimate = chorismate + phosphate [RHEA:21020]

Not placed at a step:
Other members. Genes: PCAMFM013_S016g000266 (A0A0G4PHV8)
